# Exopolysaccharide biosynthesis - Streptomyces spinosirectus
KEGG pathway sspn00543
Organism: Streptomyces spinosirectus (Prokaryotes > Bacteria > Actinomycetota > Streptomyces)
Genes are placed on KEGG's reference pathway by orthology. The organism may not use every step.
Class: Metabolism > Glycan biosynthesis and metabolism

Extracellular polysaccharides or exopolysaccharides (EPS) are diverse macromolecules synthesized by microorganisms and secreted into the surrounding environment. Major parts of biofilms for bacterial communities are formed by exopolysaccharides, such as colonic acid, alginate, Psl polysaccharide, poly-N-acetyl-glucosamine and vibrio polysaccharide. Other examples of EPSs include amylovoran and stewartan in plant-pathogenic bacteria, as well as industrially used xanthan.

Genes
  LXH13_19820: undecaprenyl/decaprenyl-phosphate alpha-N-acetylglucosaminyl 1-phosphate transferase [K02851; EC 2.7.8.33, 2.7.8.35]
  LXH13_27100: undecaprenyl/decaprenyl-phosphate alpha-N-acetylglucosaminyl 1-phosphate transferase [K02851; EC 2.7.8.33, 2.7.8.35]
